Organism: Zea mays
Source: PlantRegMap (part 2 of 3)
Method: promoter scan with the factor's binding motif, no further support

Genes with the motif in their promoter, continued:
GRMZM2G072669, GRMZM2G072690, GRMZM2G072853, GRMZM2G072973, GRMZM2G073017, GRMZM2G073044, GRMZM2G073250, GRMZM2G073377, GRMZM2G073415, GRMZM2G073492, GRMZM2G073504, GRMZM2G073578, GRMZM2G073693, GRMZM2G073928, GRMZM2G073979, GRMZM2G073982, GRMZM2G074094, GRMZM2G074109, GRMZM2G074229, GRMZM2G074254, GRMZM2G074300, GRMZM2G074307, GRMZM2G074401, GRMZM2G074472, GRMZM2G074589,
GRMZM2G074759, GRMZM2G074805, GRMZM2G074956, GRMZM2G074971, GRMZM2G074994, GRMZM2G075003, GRMZM2G075019, GRMZM2G075227, GRMZM2G075265, GRMZM2G075330, GRMZM2G075459, GRMZM2G075485, GRMZM2G075488, GRMZM2G075502, GRMZM2G075582, GRMZM2G075680, GRMZM2G075780, GRMZM2G075942, GRMZM2G075975, GRMZM2G076087, GRMZM2G076152, GRMZM2G076257, GRMZM2G076318, GRMZM2G076327, GRMZM2G076437,
GRMZM2G076468, GRMZM2G076563, GRMZM2G076630, GRMZM2G076631, GRMZM2G076802, GRMZM2G076858, GRMZM2G076868, GRMZM2G077079, GRMZM2G077131, GRMZM2G077187, GRMZM2G077208, GRMZM2G077259, GRMZM2G077428, GRMZM2G077458, GRMZM2G077466, GRMZM2G077486, GRMZM2G077495, GRMZM2G077530, GRMZM2G077621, GRMZM2G077643, GRMZM2G077769, GRMZM2G077811, GRMZM2G077897, GRMZM2G077964, GRMZM2G077991,
GRMZM2G078058, GRMZM2G078116, GRMZM2G078204, GRMZM2G078468, GRMZM2G078541, GRMZM2G078592, GRMZM2G078612, GRMZM2G078876, GRMZM2G078995, GRMZM2G079080, GRMZM2G079303, GRMZM2G079490, GRMZM2G079499, GRMZM2G079583, GRMZM2G079619, GRMZM2G079653, GRMZM2G079754, GRMZM2G079796, GRMZM2G079805, GRMZM2G079915, GRMZM2G079965, GRMZM2G080129, GRMZM2G080222, GRMZM2G080380, GRMZM2G080409,
GRMZM2G080698, GRMZM2G080825, GRMZM2G080843, GRMZM2G080917, GRMZM2G081013, GRMZM2G081053, GRMZM2G081160, GRMZM2G081173, GRMZM2G081557, GRMZM2G081719, GRMZM2G081888, GRMZM2G081912, GRMZM2G081931, GRMZM2G082034, GRMZM2G082131, GRMZM2G082199, GRMZM2G082260, GRMZM2G082302, GRMZM2G082372, GRMZM2G082434, GRMZM2G082508, GRMZM2G082581, GRMZM2G082670, GRMZM2G082677, GRMZM2G082886,
GRMZM2G082996, GRMZM2G083068, GRMZM2G083182, GRMZM2G083474, GRMZM2G083497, GRMZM2G083642, GRMZM2G083738, GRMZM2G083745, GRMZM2G083980, GRMZM2G084046, GRMZM2G084054, GRMZM2G084134, GRMZM2G084195, GRMZM2G084463, GRMZM2G084465, GRMZM2G084486, GRMZM2G084515, GRMZM2G084525, GRMZM2G084606, GRMZM2G084729, GRMZM2G084757, GRMZM2G084899, GRMZM2G084938, GRMZM2G084940, GRMZM2G084942,
GRMZM2G085005, GRMZM2G085409, GRMZM2G085474, GRMZM2G085568, GRMZM2G085573, GRMZM2G085705, GRMZM2G085849, GRMZM2G085872, GRMZM2G085885, GRMZM2G086308, GRMZM2G086430, GRMZM2G086486, GRMZM2G086573, GRMZM2G086590, GRMZM2G086702, GRMZM2G086727, GRMZM2G086935, GRMZM2G086937, GRMZM2G086943, GRMZM2G087016, GRMZM2G087030, GRMZM2G087165, GRMZM2G087243, GRMZM2G087254, GRMZM2G087323,
GRMZM2G087350, GRMZM2G087575, GRMZM2G087600, GRMZM2G087612, GRMZM2G087712, GRMZM2G087714, GRMZM2G087753, GRMZM2G087880, GRMZM2G088014, GRMZM2G088189, GRMZM2G088208, GRMZM2G088305, GRMZM2G088320, GRMZM2G088409, GRMZM2G088436, GRMZM2G088440, GRMZM2G088511, GRMZM2G088627, GRMZM2G088847, GRMZM2G088870, GRMZM2G088930, GRMZM2G088980, GRMZM2G089136, GRMZM2G089528, GRMZM2G089557,
GRMZM2G089619, GRMZM2G089631, GRMZM2G089688, GRMZM2G089767, GRMZM2G089873, GRMZM2G089876, GRMZM2G089936, GRMZM2G089952, GRMZM2G089958, GRMZM2G090068, GRMZM2G090086, GRMZM2G090163, GRMZM2G090213, GRMZM2G090245, GRMZM2G090328, GRMZM2G090338, GRMZM2G090422, GRMZM2G090469, GRMZM2G090531, GRMZM2G090542, GRMZM2G090559, GRMZM2G090576, GRMZM2G090642, GRMZM2G090669, GRMZM2G090725,
GRMZM2G090824, GRMZM2G090865, GRMZM2G090981, GRMZM2G091031, GRMZM2G091088, GRMZM2G091189, GRMZM2G091243, GRMZM2G091278, GRMZM2G091383, GRMZM2G091481, GRMZM2G091592, GRMZM2G091900, GRMZM2G091956, GRMZM2G092142, GRMZM2G092556, GRMZM2G092590, GRMZM2G092632, GRMZM2G092694, GRMZM2G092768, GRMZM2G092923, GRMZM2G093146, GRMZM2G093372, GRMZM2G093446, GRMZM2G093660, GRMZM2G093729,
GRMZM2G093781, GRMZM2G093789, GRMZM2G093815, GRMZM2G093902, GRMZM2G093947, GRMZM2G093964, GRMZM2G094028, GRMZM2G094039, GRMZM2G094050, GRMZM2G094083, GRMZM2G094360, GRMZM2G094535, GRMZM2G094692, GRMZM2G094781, GRMZM2G094831, GRMZM2G094860, GRMZM2G094867, GRMZM2G094879, GRMZM2G094955, GRMZM2G094959, GRMZM2G095043, GRMZM2G095084, GRMZM2G095326, GRMZM2G095397, GRMZM2G095552,
GRMZM2G095579, GRMZM2G095631, GRMZM2G095643, GRMZM2G095663, GRMZM2G095695, GRMZM2G095807, GRMZM2G095861, GRMZM2G095865, GRMZM2G095924, GRMZM2G096016, GRMZM2G096051, GRMZM2G096370, GRMZM2G096389, GRMZM2G096454, GRMZM2G096665, GRMZM2G096806, GRMZM2G096904, GRMZM2G096962, GRMZM2G096972, GRMZM2G097021, GRMZM2G097032, GRMZM2G097085, GRMZM2G097229, GRMZM2G097258, GRMZM2G097502,
GRMZM2G097505, GRMZM2G097768, GRMZM2G097972, GRMZM2G098102, GRMZM2G098214, GRMZM2G098239, GRMZM2G098606, GRMZM2G098643, GRMZM2G098674, GRMZM2G098714, GRMZM2G098721, GRMZM2G098784, GRMZM2G098793, GRMZM2G098796, GRMZM2G098822, GRMZM2G098884, GRMZM2G098900, GRMZM2G098957, GRMZM2G099045, GRMZM2G099092, GRMZM2G099130, GRMZM2G099144, GRMZM2G099166, GRMZM2G099187, GRMZM2G099253,
GRMZM2G099340, GRMZM2G099461, GRMZM2G099467, GRMZM2G099628, GRMZM2G099729, GRMZM2G099745, GRMZM2G099765, GRMZM2G099978, GRMZM2G100020, GRMZM2G100084, GRMZM2G100107, GRMZM2G100225, GRMZM2G100229, GRMZM2G100260, GRMZM2G100263, GRMZM2G100321, GRMZM2G100349, GRMZM2G100372, GRMZM2G100454, GRMZM2G100579, GRMZM2G100727, GRMZM2G100754, GRMZM2G100872, GRMZM2G101053, GRMZM2G101060,
GRMZM2G101245, GRMZM2G101393, GRMZM2G101405, GRMZM2G101460, GRMZM2G101518, GRMZM2G101519, GRMZM2G101625, GRMZM2G101682, GRMZM2G101744, GRMZM2G101818, GRMZM2G101867, GRMZM2G101900, GRMZM2G101920, GRMZM2G101928, GRMZM2G102069, GRMZM2G102183, GRMZM2G102225, GRMZM2G102318, GRMZM2G102346, GRMZM2G102447, GRMZM2G102475, GRMZM2G102483, GRMZM2G102514, GRMZM2G102583, GRMZM2G102770,
GRMZM2G102779, GRMZM2G102811, GRMZM2G103227, GRMZM2G103230, GRMZM2G103281, GRMZM2G103458, GRMZM2G103479, GRMZM2G103647, GRMZM2G103812, GRMZM2G103841, GRMZM2G103864, GRMZM2G104012, GRMZM2G104017, GRMZM2G104246, GRMZM2G104286, GRMZM2G104307, GRMZM2G104310, GRMZM2G104375, GRMZM2G104397, GRMZM2G104419, GRMZM2G104468, GRMZM2G104484, GRMZM2G104529, GRMZM2G104626, GRMZM2G104658,
GRMZM2G104768, GRMZM2G104876, GRMZM2G104920, GRMZM2G104983, GRMZM2G105167, GRMZM2G105180, GRMZM2G105185, GRMZM2G105250, GRMZM2G105417, GRMZM2G105429, GRMZM2G105604, GRMZM2G105874, GRMZM2G105901, GRMZM2G105971, GRMZM2G106010, GRMZM2G106042, GRMZM2G106222, GRMZM2G106245, GRMZM2G106376, GRMZM2G106511, GRMZM2G106560, GRMZM2G106588, GRMZM2G106613, GRMZM2G106730, GRMZM2G106741,
GRMZM2G106928, GRMZM2G107101, GRMZM2G107114, GRMZM2G107120, GRMZM2G107286, GRMZM2G107395, GRMZM2G107473, GRMZM2G107501, GRMZM2G107556, GRMZM2G107616, GRMZM2G107715, GRMZM2G107798, GRMZM2G107867, GRMZM2G107922, GRMZM2G107987, GRMZM2G108207, GRMZM2G108258, GRMZM2G108410, GRMZM2G108416, GRMZM2G108474, GRMZM2G108501, GRMZM2G108565, GRMZM2G108655, GRMZM2G108714, GRMZM2G108741,
GRMZM2G108775, GRMZM2G108828, GRMZM2G108904, GRMZM2G108933, GRMZM2G108949, GRMZM2G109009, GRMZM2G109133, GRMZM2G109165, GRMZM2G109271, GRMZM2G109354, GRMZM2G109431, GRMZM2G109586, GRMZM2G109785, GRMZM2G109977, GRMZM2G110324, GRMZM2G110345, GRMZM2G110409, GRMZM2G110412, GRMZM2G111015, GRMZM2G111082, GRMZM2G111112, GRMZM2G111113, GRMZM2G111172, GRMZM2G111261, GRMZM2G111309,
GRMZM2G111482, GRMZM2G111491, GRMZM2G111504, GRMZM2G111579, GRMZM2G111622, GRMZM2G111850, GRMZM2G112003, GRMZM2G112056, GRMZM2G112074, GRMZM2G112278, GRMZM2G112628, GRMZM2G112659, GRMZM2G112672, GRMZM2G112865, GRMZM2G113036, GRMZM2G113039, GRMZM2G113052, GRMZM2G113064, GRMZM2G113078, GRMZM2G113089, GRMZM2G113174, GRMZM2G113345, GRMZM2G113391, GRMZM2G113418, GRMZM2G113423,
GRMZM2G113512, GRMZM2G113583, GRMZM2G113618, GRMZM2G113655, GRMZM2G113662, GRMZM2G113696, GRMZM2G113750, GRMZM2G113779, GRMZM2G113818, GRMZM2G113840, GRMZM2G113860, GRMZM2G113899, GRMZM2G113967, GRMZM2G113995, GRMZM2G114126, GRMZM2G114182, GRMZM2G114380, GRMZM2G114427, GRMZM2G114444, GRMZM2G114471, GRMZM2G114570, GRMZM2G114673, GRMZM2G114706, GRMZM2G114789, GRMZM2G114816,
GRMZM2G114893, GRMZM2G114998, GRMZM2G115456, GRMZM2G115481, GRMZM2G115674, GRMZM2G115721, GRMZM2G115825, GRMZM2G115859, GRMZM2G115972, GRMZM2G116083, GRMZM2G116190, GRMZM2G116461, GRMZM2G116634, GRMZM2G116689, GRMZM2G116878, GRMZM2G116902, GRMZM2G117007, GRMZM2G117030, GRMZM2G117108, GRMZM2G117113, GRMZM2G117164, GRMZM2G117189, GRMZM2G117250, GRMZM2G117346, GRMZM2G117369,
GRMZM2G117441, GRMZM2G117458, GRMZM2G117574, GRMZM2G117609, GRMZM2G117612, GRMZM2G117667, GRMZM2G117700, GRMZM2G117796, GRMZM2G117870, GRMZM2G117930, GRMZM2G117999, GRMZM2G118062, GRMZM2G118072, GRMZM2G118205, GRMZM2G118208, GRMZM2G118312, GRMZM2G118345, GRMZM2G118657, GRMZM2G118690, GRMZM2G118743, GRMZM2G119168, GRMZM2G119175, GRMZM2G119248, GRMZM2G119261, GRMZM2G119273,
GRMZM2G119322, GRMZM2G119339, GRMZM2G119375, GRMZM2G119383, GRMZM2G119426, GRMZM2G119482, GRMZM2G119544, GRMZM2G119583, GRMZM2G119635, GRMZM2G119717, GRMZM2G119773, GRMZM2G119916, GRMZM2G119941, GRMZM2G120047, GRMZM2G120163, GRMZM2G120182, GRMZM2G120244, GRMZM2G120271, GRMZM2G120308, GRMZM2G120517, GRMZM2G120575, GRMZM2G120784, GRMZM2G120973, GRMZM2G121269, GRMZM2G121313,
GRMZM2G121333, GRMZM2G121404, GRMZM2G122302, GRMZM2G122330, GRMZM2G122357, GRMZM2G122481, GRMZM2G122503, GRMZM2G122708, GRMZM2G122734, GRMZM2G123016, GRMZM2G123063, GRMZM2G123128, GRMZM2G123362, GRMZM2G123371, GRMZM2G123394, GRMZM2G123440, GRMZM2G123480, GRMZM2G123660, GRMZM2G123805, GRMZM2G123831, GRMZM2G123843, GRMZM2G124066, GRMZM2G124143, GRMZM2G124229, GRMZM2G124239,
GRMZM2G124396, GRMZM2G124524, GRMZM2G124684, GRMZM2G124718, GRMZM2G124802, GRMZM2G124921, GRMZM2G125004, GRMZM2G125081, GRMZM2G125083, GRMZM2G125175, GRMZM2G125339, GRMZM2G125494, GRMZM2G125527, GRMZM2G125648, GRMZM2G125649, GRMZM2G125812, GRMZM2G125918, GRMZM2G126032, GRMZM2G126055, GRMZM2G126106, GRMZM2G126148, GRMZM2G126196, GRMZM2G126367, GRMZM2G126517, GRMZM2G126601,
GRMZM2G126700, GRMZM2G126765, GRMZM2G126795, GRMZM2G126802, GRMZM2G126812, GRMZM2G126928, GRMZM2G126988, GRMZM2G127072, GRMZM2G127232, GRMZM2G127404, GRMZM2G127546, GRMZM2G127687, GRMZM2G127714, GRMZM2G127729, GRMZM2G127780, GRMZM2G127789, GRMZM2G127812, GRMZM2G127883, GRMZM2G127911, GRMZM2G128029, GRMZM2G128074, GRMZM2G128268, GRMZM2G128399, GRMZM2G128477, GRMZM2G128531,
GRMZM2G128605, GRMZM2G128724, GRMZM2G128731, GRMZM2G128880, GRMZM2G128895, GRMZM2G128902, GRMZM2G128938, GRMZM2G128971, GRMZM2G128995, GRMZM2G129058, GRMZM2G129140, GRMZM2G129166, GRMZM2G129420, GRMZM2G129540, GRMZM2G129543, GRMZM2G129615, GRMZM2G129681, GRMZM2G129792, GRMZM2G130034, GRMZM2G130095, GRMZM2G130207, GRMZM2G130224, GRMZM2G130230, GRMZM2G130348, GRMZM2G130773,
GRMZM2G130813, GRMZM2G130877, GRMZM2G131026, GRMZM2G131176, GRMZM2G131245, GRMZM2G131340, GRMZM2G131443, GRMZM2G131489, GRMZM2G131529, GRMZM2G131618, GRMZM2G131683, GRMZM2G131727, GRMZM2G131998, GRMZM2G132090, GRMZM2G132101, GRMZM2G132121, GRMZM2G132431, GRMZM2G132442, GRMZM2G132628, GRMZM2G132632, GRMZM2G132633, GRMZM2G132667, GRMZM2G132671, GRMZM2G132763, GRMZM2G132862,
GRMZM2G132936, GRMZM2G132956, GRMZM2G132968, GRMZM2G133048, GRMZM2G133198, GRMZM2G133481, GRMZM2G133577, GRMZM2G133633, GRMZM2G133660, GRMZM2G133764, GRMZM2G133919, GRMZM2G133926, GRMZM2G133969, GRMZM2G134044, GRMZM2G134054, GRMZM2G134072, GRMZM2G134156, GRMZM2G134182, GRMZM2G134219, GRMZM2G134284, GRMZM2G134454, GRMZM2G134523, GRMZM2G134550, GRMZM2G134634, GRMZM2G134753,
GRMZM2G134756, GRMZM2G134806, GRMZM2G134844, GRMZM2G134866, GRMZM2G134889, GRMZM2G135068, GRMZM2G135111, GRMZM2G135195, GRMZM2G135256, GRMZM2G135300, GRMZM2G135362, GRMZM2G135396, GRMZM2G135461, GRMZM2G135570, GRMZM2G135763, GRMZM2G135849, GRMZM2G135935, GRMZM2G135949, GRMZM2G136571, GRMZM2G136700, GRMZM2G136712, GRMZM2G136828, GRMZM2G136879, GRMZM2G136977, GRMZM2G137002,
GRMZM2G137083, GRMZM2G137118, GRMZM2G137321, GRMZM2G137341, GRMZM2G137380, GRMZM2G137413, GRMZM2G137426, GRMZM2G137451, GRMZM2G137525, GRMZM2G137532, GRMZM2G137582, GRMZM2G137596, GRMZM2G137673, GRMZM2G137707, GRMZM2G137713, GRMZM2G137961, GRMZM2G137985, GRMZM2G138029, GRMZM2G138077, GRMZM2G138252, GRMZM2G138454, GRMZM2G138494, GRMZM2G138589, GRMZM2G138600, GRMZM2G138698,
GRMZM2G138756, GRMZM2G138774, GRMZM2G138829, GRMZM2G138844, GRMZM2G138987, GRMZM2G139038, GRMZM2G139141, GRMZM2G139174, GRMZM2G139198, GRMZM2G139657, GRMZM2G139689, GRMZM2G139710, GRMZM2G139796, GRMZM2G139811, GRMZM2G139855, GRMZM2G139872, GRMZM2G139920, GRMZM2G139965, GRMZM2G139977, GRMZM2G140016, GRMZM2G140051, GRMZM2G140078, GRMZM2G140083, GRMZM2G140317, GRMZM2G140328,
GRMZM2G140443, GRMZM2G140455, GRMZM2G140689, GRMZM2G141066, GRMZM2G141133, GRMZM2G141258, GRMZM2G141411, GRMZM2G141460, GRMZM2G141472, GRMZM2G141584, GRMZM2G141634, GRMZM2G141725, GRMZM2G141760, GRMZM2G141859, GRMZM2G141911, GRMZM2G142011, GRMZM2G142039, GRMZM2G142150, GRMZM2G142266, GRMZM2G142315, GRMZM2G142345, GRMZM2G142357, GRMZM2G142443, GRMZM2G142620, GRMZM2G142667,
GRMZM2G142718, GRMZM2G142721, GRMZM2G142816, GRMZM2G142825, GRMZM2G142836, GRMZM2G143010, GRMZM2G143142, GRMZM2G143160, GRMZM2G143246, GRMZM2G143317, GRMZM2G143330, GRMZM2G143352, GRMZM2G143377, GRMZM2G143433, GRMZM2G143512, GRMZM2G143568, GRMZM2G143602, GRMZM2G143627, GRMZM2G143699, GRMZM2G143765, GRMZM2G143854, GRMZM2G143871, GRMZM2G143878, GRMZM2G144020, GRMZM2G144146,
GRMZM2G144275, GRMZM2G144282, GRMZM2G144398, GRMZM2G144403, GRMZM2G144635, GRMZM2G144726, GRMZM2G144730, GRMZM2G144915, GRMZM2G144982, GRMZM2G145088, GRMZM2G145104, GRMZM2G145130, GRMZM2G145242, GRMZM2G145262, GRMZM2G145280, GRMZM2G145294, GRMZM2G145446, GRMZM2G145480, GRMZM2G145556, GRMZM2G145583, GRMZM2G145715, GRMZM2G145752, GRMZM2G145799, GRMZM2G145854, GRMZM2G145870,
GRMZM2G145895, GRMZM2G145935, GRMZM2G146004, GRMZM2G146192, GRMZM2G146207, GRMZM2G146228, GRMZM2G146346, GRMZM2G146541, GRMZM2G146673, GRMZM2G146745, GRMZM2G146794, GRMZM2G147158, GRMZM2G147213, GRMZM2G147322, GRMZM2G147335, GRMZM2G147443, GRMZM2G147596, GRMZM2G147667, GRMZM2G147687, GRMZM2G147701, GRMZM2G147857, GRMZM2G147867, GRMZM2G147900, GRMZM2G148118, GRMZM2G148249,
GRMZM2G148277, GRMZM2G148492, GRMZM2G148807, GRMZM2G148831, GRMZM2G148941, GRMZM2G148962, GRMZM2G149216, GRMZM2G149277, GRMZM2G149317, GRMZM2G149383, GRMZM2G149392, GRMZM2G149410, GRMZM2G149449, GRMZM2G149535, GRMZM2G149756, GRMZM2G149786, GRMZM2G149824, GRMZM2G149847, GRMZM2G149903, GRMZM2G149943, GRMZM2G149952, GRMZM2G149975, GRMZM2G149994, GRMZM2G150179, GRMZM2G150209,
GRMZM2G150295, GRMZM2G150302, GRMZM2G150315, GRMZM2G150337, GRMZM2G150424, GRMZM2G150487, GRMZM2G150532, GRMZM2G150598, GRMZM2G150710, GRMZM2G150731, GRMZM2G150806, GRMZM2G150848, GRMZM2G150907, GRMZM2G150912, GRMZM2G150941, GRMZM2G151216, GRMZM2G151254, GRMZM2G151309, GRMZM2G151480, GRMZM2G151519, GRMZM2G151614, GRMZM2G151887, GRMZM2G151977, GRMZM2G152007, GRMZM2G152016,
GRMZM2G152079, GRMZM2G152100, GRMZM2G152127, GRMZM2G152194, GRMZM2G152373, GRMZM2G152390, GRMZM2G152408, GRMZM2G152411, GRMZM2G152436, GRMZM2G152438, GRMZM2G152512, GRMZM2G152516, GRMZM2G152523, GRMZM2G152599, GRMZM2G152638, GRMZM2G152663, GRMZM2G152689, GRMZM2G152901, GRMZM2G152921, GRMZM2G152969, GRMZM2G153096, GRMZM2G153103, GRMZM2G153232, GRMZM2G153233, GRMZM2G153240,
GRMZM2G153383, GRMZM2G153454, GRMZM2G153769, GRMZM2G153799, GRMZM2G153945, GRMZM2G154087, GRMZM2G154156, GRMZM2G154290, GRMZM2G154332, GRMZM2G154414, GRMZM2G154442, GRMZM2G154496, GRMZM2G154648, GRMZM2G154721, GRMZM2G154743, GRMZM2G154799, GRMZM2G155015, GRMZM2G155043, GRMZM2G155464, GRMZM2G155491, GRMZM2G155543, GRMZM2G155561, GRMZM2G155733, GRMZM2G155767, GRMZM2G155776,
GRMZM2G155783, GRMZM2G155837, GRMZM2G155849, GRMZM2G155943, GRMZM2G155980, GRMZM2G156026, GRMZM2G156035, GRMZM2G156069, GRMZM2G156110, GRMZM2G156126, GRMZM2G156127, GRMZM2G156158, GRMZM2G156206, GRMZM2G156283, GRMZM2G156367, GRMZM2G156459, GRMZM2G156472, GRMZM2G156486, GRMZM2G156490, GRMZM2G156506, GRMZM2G156565, GRMZM2G156692, GRMZM2G156881, GRMZM2G156905, GRMZM2G156910,
GRMZM2G156937, GRMZM2G157034, GRMZM2G157153, GRMZM2G157218, GRMZM2G157313, GRMZM2G157379, GRMZM2G157574, GRMZM2G157621, GRMZM2G157683, GRMZM2G157743, GRMZM2G157836, GRMZM2G157855, GRMZM2G157925, GRMZM2G157933, GRMZM2G158062, GRMZM2G158130, GRMZM2G158170, GRMZM2G158175, GRMZM2G158194, GRMZM2G158205, GRMZM2G158586, GRMZM2G158625, GRMZM2G158884, GRMZM2G159032, GRMZM2G159049,
GRMZM2G159075, GRMZM2G159210, GRMZM2G159221, GRMZM2G159246, GRMZM2G159307, GRMZM2G159364, GRMZM2G159388, GRMZM2G159431, GRMZM2G159531, GRMZM2G159581, GRMZM2G159641, GRMZM2G159715, GRMZM2G159756, GRMZM2G159901, GRMZM2G159975, GRMZM2G159996, GRMZM2G160174, GRMZM2G160175, GRMZM2G160560, GRMZM2G160685, GRMZM2G160791, GRMZM2G160840, GRMZM2G160925, GRMZM2G161035, GRMZM2G161263,
GRMZM2G161285, GRMZM2G161380, GRMZM2G161447, GRMZM2G161450, GRMZM2G161472, GRMZM2G161521, GRMZM2G161610, GRMZM2G161760, GRMZM2G161868, GRMZM2G162048, GRMZM2G162082, GRMZM2G162154, GRMZM2G162184, GRMZM2G162200, GRMZM2G162216, GRMZM2G162319, GRMZM2G162426, GRMZM2G162574, GRMZM2G162623, GRMZM2G162758, GRMZM2G162798, GRMZM2G162800, GRMZM2G162968, GRMZM2G162977, GRMZM2G163015,
GRMZM2G163154, GRMZM2G163189, GRMZM2G163227, GRMZM2G163323, GRMZM2G163418, GRMZM2G163561, GRMZM2G163594, GRMZM2G163807, GRMZM2G163830, GRMZM2G163841, GRMZM2G163849, GRMZM2G164018, GRMZM2G164405, GRMZM2G164418, GRMZM2G164482, GRMZM2G164916, GRMZM2G165042, GRMZM2G165090, GRMZM2G165170, GRMZM2G165298, GRMZM2G165351, GRMZM2G165357, GRMZM2G165530, GRMZM2G165619, GRMZM2G165778,
GRMZM2G165963, GRMZM2G165972, GRMZM2G166027, GRMZM2G166032, GRMZM2G166044, GRMZM2G166145, GRMZM2G166245, GRMZM2G166355, GRMZM2G166484, GRMZM2G166566, GRMZM2G166718, GRMZM2G166870, GRMZM2G166971, GRMZM2G167031, GRMZM2G167101, GRMZM2G167103, GRMZM2G167149, GRMZM2G167216, GRMZM2G167338, GRMZM2G167463, GRMZM2G167492, GRMZM2G167649, GRMZM2G167658, GRMZM2G167668, GRMZM2G167863,
GRMZM2G167886, GRMZM2G167946, GRMZM2G168240, GRMZM2G168330, GRMZM2G168519, GRMZM2G168629, GRMZM2G168679, GRMZM2G168716, GRMZM2G168762, GRMZM2G168864, GRMZM2G168886, GRMZM2G168909, GRMZM2G168920, GRMZM2G168933, GRMZM2G168956, GRMZM2G169095, GRMZM2G169116, GRMZM2G169149, GRMZM2G169182, GRMZM2G169198, GRMZM2G169321, GRMZM2G169329, GRMZM2G169535, GRMZM2G169553, GRMZM2G169584,
GRMZM2G169593, GRMZM2G169642, GRMZM2G169973, GRMZM2G170008, GRMZM2G170035, GRMZM2G170044, GRMZM2G170099, GRMZM2G170148, GRMZM2G170191, GRMZM2G170232, GRMZM2G170307, GRMZM2G170413, GRMZM2G170457, GRMZM2G170558, GRMZM2G170602, GRMZM2G170842, GRMZM2G170934, GRMZM2G171045, GRMZM2G171078, GRMZM2G171324, GRMZM2G171367, GRMZM2G171383, GRMZM2G171390, GRMZM2G171484, GRMZM2G171597,
GRMZM2G171600, GRMZM2G171622, GRMZM2G171644, GRMZM2G171660, GRMZM2G171662, GRMZM2G171688, GRMZM2G171801, GRMZM2G171884, GRMZM2G171961, GRMZM2G172451, GRMZM2G172485, GRMZM2G172596, GRMZM2G172686, GRMZM2G172800, GRMZM2G173067, GRMZM2G173085, GRMZM2G173137, GRMZM2G173192, GRMZM2G173315, GRMZM2G173358, GRMZM2G173413, GRMZM2G173483, GRMZM2G173628, GRMZM2G173729, GRMZM2G173734,
GRMZM2G173770, GRMZM2G173967, GRMZM2G174196, GRMZM2G174204, GRMZM2G174221, GRMZM2G174274, GRMZM2G174315, GRMZM2G174343, GRMZM2G174503, GRMZM2G174558, GRMZM2G174615, GRMZM2G174625, GRMZM2G174675, GRMZM2G174757, GRMZM2G174766, GRMZM2G174769, GRMZM2G174773, GRMZM2G174790, GRMZM2G174792, GRMZM2G174803, GRMZM2G174830, GRMZM2G174906, GRMZM2G174938, GRMZM2G175137, GRMZM2G175171,
GRMZM2G175258, GRMZM2G175269, GRMZM2G175321, GRMZM2G175349, GRMZM2G175383, GRMZM2G175447, GRMZM2G175474, GRMZM2G175782, GRMZM2G175870, GRMZM2G175875, GRMZM2G175882, GRMZM2G175910, GRMZM2G176060, GRMZM2G176230, GRMZM2G176352, GRMZM2G176437, GRMZM2G176489, GRMZM2G176537, GRMZM2G176638, GRMZM2G176662, GRMZM2G176750, GRMZM2G176774, GRMZM2G176963, GRMZM2G176977, GRMZM2G177084,
GRMZM2G177110, GRMZM2G177151, GRMZM2G177192, GRMZM2G177432, GRMZM2G177490, GRMZM2G177620, GRMZM2G177721, GRMZM2G177867, GRMZM2G178209, GRMZM2G178546, GRMZM2G178558, GRMZM2G178641, GRMZM2G178681, GRMZM2G178829, GRMZM2G178955, GRMZM2G179069, GRMZM2G179220, GRMZM2G179274, GRMZM2G179301, GRMZM2G179616, GRMZM2G179638, GRMZM2G179761, GRMZM2G179779, GRMZM2G179800, GRMZM2G180011,
GRMZM2G180021, GRMZM2G180044, GRMZM2G180054, GRMZM2G180150, GRMZM2G180435, GRMZM2G180509, GRMZM2G180519, GRMZM2G180618, GRMZM2G180650, GRMZM2G180693, GRMZM2G180697, GRMZM2G180728, GRMZM2G180879, GRMZM2G180930, GRMZM2G180967, GRMZM2G180975, GRMZM2G181081, GRMZM2G181098, GRMZM2G181194, GRMZM2G181237, GRMZM2G181277, GRMZM2G181336, GRMZM2G181390, GRMZM2G181536, GRMZM2G181605,
GRMZM2G300238, GRMZM2G300766, GRMZM2G300944, GRMZM2G301148, GRMZM2G301172, GRMZM2G301376, GRMZM2G301387, GRMZM2G301512, GRMZM2G301853, GRMZM2G301860, GRMZM2G301932, GRMZM2G302035, GRMZM2G302323, GRMZM2G302499, GRMZM2G302563, GRMZM2G302601, GRMZM2G303044, GRMZM2G303149, GRMZM2G303361, GRMZM2G303752, GRMZM2G303775, GRMZM2G304144, GRMZM2G304362, GRMZM2G305124, GRMZM2G305267,
GRMZM2G305406, GRMZM2G305834, GRMZM2G305901, GRMZM2G306105, GRMZM2G306172, GRMZM2G306374, GRMZM2G306412, GRMZM2G306566, GRMZM2G306677, GRMZM2G306771, GRMZM2G306802, GRMZM2G306915, GRMZM2G306945, GRMZM2G307397, GRMZM2G307400, GRMZM2G307402, GRMZM2G307600, GRMZM2G307604, GRMZM2G308034, GRMZM2G308365, GRMZM2G308570, GRMZM2G308910, GRMZM2G308956, GRMZM2G309025, GRMZM2G309048

Regulon: GRMZM2G066158 targets
Family: ERF
